Organism: Marinobacter subterrani. Proteins placed by automatic annotation (unreviewed entries).

Sub-pathway: CMP-3-deoxy-D-manno-octulosonate from 3-deoxy-D-manno-octulosonate and CTP
Step 1 of 1: 3-deoxy-manno-octulosonate cytidylyltransferase (EC 2.7.7.38). Genes: kdsB (Msub_10894, A0A0J7M0T6)
  3-deoxy-alpha-D-manno-oct-2-ulosonate + CTP = CMP-3-deoxy-beta-D-manno-octulosonate + diphosphate [RHEA:23448]

Pathway: CMP-3-deoxy-D-manno-octulosonate biosynthesis (nucleotide-sugar biosynthesis) in Marinobacter subterrani.
